Pathway: Tryptophan metabolism - Montipora foliosa
KEGG pathway mfoo00380
Organism: Montipora foliosa (Eukaryotes > Animals > other Eumetazoa > Cnidarians)
The steps and any description are KEGG's general ones. This genome's genes are matched to them by orthology.
Only part of this genome's gene assignments is listed here.
Class: Metabolism > Amino acid metabolism

Tryptophan metabolism, tryptophan => kynurenine => 2-aminomuconate (module M00038, complete in this genome)
1) L-Tryptophan => L-Formylkynurenine. L-Tryptophan + Oxygen <=> L-Formylkynurenine (R00678, EC 1.13.11.11, 1.13.11.52). Catalysed by tryptophan 2,3-dioxygenase: 138000625; indoleamine 2,3-dioxygenase: 137970121.
2) L-Formylkynurenine => L-Kynurenine. L-Formylkynurenine + H2O <=> Formate + L-Kynurenine (R01959, EC 3.5.1.9). Catalysed by arylformamidase: 137997958.
3) L-Kynurenine => 3-Hydroxy-L-kynurenine. L-Kynurenine + Oxygen + NADPH + H+ <=> 3-Hydroxy-L-kynurenine + NADP+ + H2O (R01960, EC 1.14.13.9). Catalysed by kynurenine 3-monooxygenase: 137985407.
4) 3-Hydroxy-L-kynurenine => 3-Hydroxyanthranilate. 3-Hydroxy-L-kynurenine + H2O <=> 3-Hydroxyanthranilate + L-Alanine (R02668, EC 3.7.1.3). Catalysed by kynureninase: 138003359.
5) 3-Hydroxyanthranilate => 2-Amino-3-carboxymuconate semialdehyde. 3-Hydroxyanthranilate + Oxygen <=> 2-Amino-3-carboxymuconate semialdehyde (R02665, EC 1.13.11.6). Catalysed by 3-hydroxyanthranilate 3,4-dioxygenase: 137978632.
6) 2-Amino-3-carboxymuconate semialdehyde => 2-Aminomuconate semialdehyde. 2-Amino-3-carboxymuconate semialdehyde <=> 2-Aminomuconate semialdehyde + CO2 (R04323, EC 4.1.1.45). Catalysed by aminocarboxymuconate-semialdehyde decarboxylase: 138012977.
7) 2-Aminomuconate semialdehyde => 2-Aminomuconate. 2-Aminomuconate semialdehyde + NAD+ + H2O <=> 2-Aminomuconate + H+ + NADH (R03889, EC 1.2.1.32). Catalysed by aminomuconate-semialdehyde dehydrogenase: 138003701.

Further reactions
- N-Acetylserotonin => Melatonin. S-Adenosyl-L-methionine + N-Acetylserotonin <=> S-Adenosyl-L-homocysteine + Melatonin (R03130, EC 2.1.1.4). Catalysed by acetylserotonin O-methyltransferase: 138000978.
- 3-Hydroxyanthranilate => Cinnavalininate. 2 3-Hydroxyanthranilate + 4 Oxygen <=> Cinnavalininate + 2 Superoxide + 2 Hydrogen peroxide + 2 H+ (R02670, EC 1.11.1.6). Catalysed by catalase: 138007148, 138008322.
- Indole-3-acetaldehyde => Indole-3-acetate. Indole-3-acetaldehyde + NAD+ + H2O <=> Indole-3-acetate + NADH + H+ (R02678, EC 1.2.1.3). Catalysed by aldehyde dehydrogenase family 9 member A1: 137993075; aldehyde dehydrogenase family 7 member A1: 137992812.
- (Indol-3-yl)acetamide => Indole-3-acetate. (Indol-3-yl)acetamide + H2O <=> Indole-3-acetate + Ammonia (R03096, EC 3.5.1.4). Catalysed by amidase: 137968158, 138013266.
- L-Formylkynurenine => Formylanthranilate. L-Formylkynurenine + H2O <=> Formylanthranilate + L-Alanine (R03936, EC 3.7.1.3). Catalysed by kynureninase: 138003359.
- Formylanthranilate => Anthranilate. Formylanthranilate + H2O <=> Formate + Anthranilate (R00988, EC 3.5.1.9). Catalysed by arylformamidase: 137997958.
- L-Kynurenine => Anthranilate. L-Kynurenine + H2O <=> Anthranilate + L-Alanine (R00987, EC 3.7.1.3). Catalysed by kynureninase: 138003359.
- L-Kynurenine => 4-(2-Aminophenyl)-2,4-dioxobutanoate. L-Kynurenine + 2-Oxoglutarate <=> 4-(2-Aminophenyl)-2,4-dioxobutanoate + L-Glutamate (R01956, EC 2.6.1.7). Catalysed by kynurenine---oxoglutarate transaminase / cysteine-S-conjugate beta-lyase / glutamine---phenylpyruvate transaminase: 137993626, 137993629.
- 3-Hydroxy-L-kynurenine => 4-(2-Amino-3-hydroxyphenyl)-2,4-dioxobutanoate. 3-Hydroxy-L-kynurenine + 2-Oxoglutarate <=> 4-(2-Amino-3-hydroxyphenyl)-2,4-dioxobutanoate + L-Glutamate (R04171, EC 2.6.1.7). Catalysed by kynurenine---oxoglutarate transaminase / cysteine-S-conjugate beta-lyase / glutamine---phenylpyruvate transaminase: 137993626, 137993629.
- 3-Hydroxykynurenamine => 4,8-Dihydroxyquinoline. 3-Hydroxykynurenamine + Oxygen <=> 4,8-Dihydroxyquinoline + Ammonia + Hydrogen peroxide (R04907, EC 1.4.3.4). Catalysed by monoamine oxidase: 137978445.
- 2-Oxoadipate => Glutaryl-CoA. 2-Oxoadipate + CoA + NAD+ <=> Glutaryl-CoA + CO2 + NADH + H+ (R01933, EC 1.2.1.-). Catalysed by dihydrolipoyl dehydrogenase: 138000163; 2-oxoglutarate dehydrogenase E2 component (dihydrolipoamide succinyltransferase): 137979945; 2-oxoadipate dehydrogenase E1 component: 137991717.
- Glutaryl-CoA => Crotonoyl-CoA. Glutaryl-CoA + Electron-transferring flavoprotein <=> Crotonoyl-CoA + Reduced electron-transferring flavoprotein + CO2 (R02488, EC 1.3.8.6). Catalysed by glutaryl-CoA dehydrogenase: 137973495.
- Crotonoyl-CoA => (S)-3-Hydroxybutanoyl-CoA. (S)-3-Hydroxybutanoyl-CoA <=> Crotonoyl-CoA + H2O (R03026, EC 4.2.1.17). Catalysed by enoyl-CoA hydratase: 137970083; enoyl-CoA hydratase / long-chain 3-hydroxyacyl-CoA dehydrogenase: 137975053, 137984681.
- (S)-3-Hydroxybutanoyl-CoA => Acetoacetyl-CoA. (S)-3-Hydroxybutanoyl-CoA + NAD+ <=> Acetoacetyl-CoA + NADH + H+ (R01975, EC 1.1.1.35). Catalysed by 3-hydroxyacyl-CoA dehydrogenase: 138004049.
- 5-Hydroxy-L-tryptophan => 5-Hydroxy-N-formylkynurenine. 5-Hydroxy-L-tryptophan + Oxygen <=> 5-Hydroxy-N-formylkynurenine (R02702, EC 1.13.11.52). Catalysed by indoleamine 2,3-dioxygenase: 137970121.
- 5-Hydroxy-N-formylkynurenine => 5-Hydroxykynurenine. 5-Hydroxy-N-formylkynurenine + H2O <=> 5-Hydroxykynurenine + Formate (R04911, EC 3.5.1.9). Catalysed by arylformamidase: 137997958.
- 5-Hydroxykynurenamine => 4,6-Dihydroxyquinoline. 5-Hydroxykynurenamine + H2O + Oxygen <=> 4,6-Dihydroxyquinoline + Ammonia + Hydrogen peroxide + H2O (R04908, EC 1.4.3.4). Catalysed by monoamine oxidase: 137978445.
- Serotonin => 5-Hydroxyindoleacetaldehyde. Serotonin + H2O + Oxygen <=> 5-Hydroxyindoleacetaldehyde + Ammonia + Hydrogen peroxide (R02908, EC 1.4.3.4). Catalysed by monoamine oxidase: 137978445.
- 5-Hydroxyindoleacetaldehyde => 5-Hydroxyindoleacetate. 5-Hydroxyindoleacetaldehyde + NAD+ + H2O <=> 5-Hydroxyindoleacetate + H+ + NADH (R04903, EC 1.2.1.3). Catalysed by aldehyde dehydrogenase family 9 member A1: 137993075; aldehyde dehydrogenase family 7 member A1: 137992812.
- 5-Hydroxyindoleacetate => 5-Methoxyindoleacetate. S-Adenosyl-L-methionine + 5-Hydroxyindoleacetate <=> S-Adenosyl-L-homocysteine + 5-Methoxyindoleacetate (R04905, EC 2.1.1.4). Catalysed by acetylserotonin O-methyltransferase: 138000978.
- Serotonin => Formyl-5-hydroxykynurenamine. Serotonin + Oxygen <=> Formyl-5-hydroxykynurenamine (R02909, EC 1.13.11.52). Catalysed by indoleamine 2,3-dioxygenase: 137970121.
- Melatonin => Formyl-N-acetyl-5-methoxykynurenamine. Melatonin + Oxygen <=> Formyl-N-acetyl-5-methoxykynurenamine (R03628, EC 1.13.11.52). Catalysed by indoleamine 2,3-dioxygenase: 137970121.
- Tryptamine => Indole-3-acetaldehyde. Tryptamine + H2O + Oxygen <=> Indole-3-acetaldehyde + Ammonia + Hydrogen peroxide (R02173, EC 1.4.3.22, 1.4.3.4). Catalysed by monoamine oxidase: 137978445; diamine oxidase: 137998013.

Modules complete in this genome
- Tryptophan metabolism, tryptophan => kynurenine => 2-aminomuconate (M00038)
- NAD biosynthesis, tryptophan => quinolinate => NAD (M00912)
